Organism: Fragaria vesca
Source: MapMan bin assignment (PLAZA 5.0)

Genes assigned to this bin (1):
- FvH4_6g29670

MapMan bin: Lipid metabolism > glycerolipid biosynthesis > phosphatidylcholine > phosphatidylcholine:diacylglycerol cholinephosphotransferase (PDCT)
Identifier: 5.2.5.7
Parent bin: Lipid metabolism > glycerolipid biosynthesis > phosphatidylcholine
